1-deoxy-D-xylulose 5-phosphate biosynthesis in Fundidesulfovibrio magnetotacticus

Class: Metabolic intermediate biosynthesis. Proteins placed by automatic annotation (unreviewed entries).

Sub-pathway: 1-deoxy-D-xylulose 5-phosphate from D-glyceraldehyde 3-phosphate and pyruvate
Step 1 of 1: 1-deoxy-D-xylulose-5-phosphate synthase (EC 2.2.1.7). Genes: dxs_2 (NNJEOMEG_03422, A0A6V8M4Y5)
  D-glyceraldehyde 3-phosphate + pyruvate + H(+) = 1-deoxy-D-xylulose 5-phosphate + CO2 [RHEA:12605]
